A KEGG organism pathway
Organism: Ahrensia marina (Prokaryotes > Bacteria > Alphaproteobacteria > Ahrensia)
Projected from a reference pathway through KEGG orthologs, so not all of it need apply to this organism.

Interactions and regulation (reference wiring, genes placed by orthology):
- ABWH92_14505 [iscS] activates sseA.
- ABWH92_14505 [iscS] activates ABWH92_05215 [tusA].
- moaD binds moeB.
- moaD activates ABWH92_09885 [MOCS2B].
- ABWH92_14505 [iscS] activates moeB.

Genes:
- ABWH92_14505: cysteine desulfurase family protein [K04487; EC 2.8.1.7]
- sseA (ABWH92_15620): (GenBank) 3-mercaptopyruvate sulfurtransferase [K01011; EC 2.8.1.1, 2.8.1.2]
- ABWH92_05215: sulfurtransferase TusA family protein [K04085; EC 2.8.1.-]
- mnmA (ABWH92_08460): (GenBank) tRNA 2-thiouridine(34) synthase MnmA [K00566; EC 2.8.1.13]
- ABWH92_09885: molybdenum cofactor biosynthesis protein MoaE [K03635; EC 2.8.1.12]
- moaA (ABWH92_16400): (GenBank) GTP 3',8-cyclase MoaA [K03639; EC 4.1.99.22]
- moaD (ABWH92_09890): (GenBank) molybdopterin converting factor subunit 1 [K03636]
- moeB (ABWH92_01610): (GenBank) molybdopterin-synthase adenylyltransferase MoeB [K21029; EC 2.7.7.80]
- moaC (ABWH92_13510): (GenBank) cyclic pyranopterin monophosphate synthase MoaC [K03637; EC 4.6.1.17]
- moaB (ABWH92_00435): (GenBank) molybdenum cofactor biosynthesis protein B [K03638; EC 2.7.7.75]

Name of this pathway: Sulfur relay system - Ahrensia marina
KEGG pathway amax04122
Class: Genetic Information Processing > Folding, sorting and degradation

Ubiquitin and ubiquitin-like proteins (Ubls) are signalling messengers that control many cellular functions, such as cell proliferation, apoptosis, and DNA repair. It is suggested that Ub-protein modification evolved from prokaryotic sulfurtransfer systems. Molybdenum cofactor (Moco) and thiamin are sulfur-containing cofactors whose biosynthesis includes a key sulfur transfer step that uses unique sulfur carrier proteins, MoaD and ThiS. Ubiquitin, MoaD, and ThiS are all structurally related proteins whose C-termini are activated through adenylation by homologous E1-like enzymes. s2T biosynthesis may share similar chemistry with Moco and thiamin synthesis. In Saccharomyces cerevisiae, Urm1 and Uba4 function as part of a ubl protein conjugation system, though they have sequence homology to bacterial sulfur-transfer enzymes and the ability to function in sulfur transfer.
